TRNA-queuosine biosynthesis in Alicycliphilus denitrificans K601

Class: tRNA modification. Proteins placed by automatic annotation (unreviewed entries).

Member: preQ1 synthase (EC 1.7.1.13). Genes: queF (Alide2_1248, F4GCW9)
  7-aminomethyl-7-carbaguanine + 2 NADP(+) = 7-cyano-7-carbaguanine + 2 NADPH + 3 H(+) [RHEA:13409]
Member: tRNA-guanosine(34) preQ1 transglycosylase (EC 2.4.2.29). Genes: tgt (Alide2_4281, F4G7J9)
  7-aminomethyl-7-carbaguanine + guanosine(34) in tRNA = 7-aminomethyl-7-carbaguanosine(34) in tRNA + guanine [RHEA:24104]
Member: S-adenosylmethionine:tRNA ribosyltransferase-isomerase (EC 2.4.99.17). Genes: queA (Alide2_4379, F4G8F9)
  7-aminomethyl-7-carbaguanosine(34) in tRNA + S-adenosyl-L-methionine = epoxyqueuosine(34) in tRNA + adenine + L-methionine + 2 H(+) [RHEA:32155]
